Coenzyme F420 biosynthesis in Actinopolyspora saharensis

Class: Cofactor biosynthesis. Proteins placed by automatic annotation (unreviewed entries).

Member: phosphoenolpyruvate guanylyltransferase (EC 2.7.7.105). Genes: fbiD (SAMN04489718_1905, A0A1H1D5R2)
  phosphoenolpyruvate + GTP + H(+) = enolpyruvoyl-2-diphospho-5'-guanosine + diphosphate [RHEA:30519]
